Pathway: Arachidonic acid metabolism - Rheinheimera sp. D18
KEGG pathway rhh00590
Organism: Rheinheimera sp. D18 (Prokaryotes > Bacteria > other Gammaproteobacteria > Rheinheimera)
Projected from a reference pathway through KEGG orthologs, so not all of it need apply to this organism.
Class: Metabolism > Lipid metabolism

[Reactions]
- Phosphatidylcholine <=> Arachidonate. Phosphatidylcholine + H2O <=> 1-Acyl-sn-glycero-3-phosphocholine + Arachidonate (R01317, EC 3.1.1.4). Catalysed by phospholipase A1/A2: E0Z06_14125.
- Leukotriene A4 => Leukotriene B4. Leukotriene A4 + H2O <=> Leukotriene B4 (R03057, EC 3.3.2.6). Catalysed by leukotriene-A4 hydrolase: E0Z06_09590.
